A KEGG organism pathway
Organism: Papilio xuthus (Asian swallowtail) (Eukaryotes > Animals > Insects > Lepidoptera)
The steps and any description are KEGG's general ones. This genome's genes are matched to them by orthology.

Reactions:
* cis-4-Hydroxy-D-proline => 1-Pyrroline-4-hydroxy-2-carboxylate. cis-4-Hydroxy-D-proline + Oxygen <=> 1-Pyrroline-4-hydroxy-2-carboxylate + Hydrogen peroxide (R04221, EC 1.4.3.3). Catalysed by D-amino-acid oxidase: Daao2 (106122539).
* D-Ornithine => 5-Amino-2-oxopentanoic acid. D-Ornithine + H2O + Oxygen <=> 5-Amino-2-oxopentanoic acid + Ammonia + Hydrogen peroxide (R02457, EC 1.4.3.3). Catalysed by D-amino-acid oxidase: Daao2.
* D-Arginine => 5-Guanidino-2-oxopentanoate. D-Arginine + H2O + Oxygen <=> 5-Guanidino-2-oxopentanoate + Ammonia + Hydrogen peroxide (R02923, EC 1.4.3.3). Catalysed by D-amino-acid oxidase: Daao2.
* D-Aspartate => Oxaloacetate. D-Aspartate + H2O + Oxygen <=> Oxaloacetate + Ammonia + Hydrogen peroxide (R00359, EC 1.4.3.1). Catalysed by D-aspartate oxidase: Daao1 (106115270).
* D-Glutamine => D-Glutamate. D-Glutamine + H2O <=> D-Glutamate + Ammonia (R01579, EC 3.5.1.2). Catalysed by glutaminase: GLS (106124735).
* D-Proline => 1-Pyrroline-2-carboxylate. D-Proline + Oxygen <=> 1-Pyrroline-2-carboxylate + Hydrogen peroxide (R02894, EC 1.4.3.3). Catalysed by D-amino-acid oxidase: Daao2.

This pathway is D-Amino acid metabolism - Papilio xuthus (Asian swallowtail).
KEGG pathway pxu00470
Class: Metabolism > Metabolism of other amino acids
